L-tyrosine biosynthesis in Monilinia laxa

Class: Amino-acid biosynthesis. Proteins placed by automatic annotation (unreviewed entries).

Sub-pathway: (4-hydroxyphenyl)pyruvate from prephenate (NADP(+) route)
Step 1 of 1: prephenate dehydrogenase (NADP(+)) (EC 1.3.1.13). Genes: EYC80_000067 (A0A5N6K9E8)
  prephenate + NADP(+) = 3-(4-hydroxyphenyl)pyruvate + CO2 + NADPH [RHEA:21640]
